Organism: Pseudidiomarina salinarum. Proteins placed by automatic annotation (unreviewed entries).

Member: phosphatidylglycerol--prolipoprotein diacylglyceryl transferase (EC 2.5.1.145). Genes: lgt (IDSA_00780, A0A094JFH9)
  L-cysteinyl-[prolipoprotein] + a 1,2-diacyl-sn-glycero-3-phospho-(1'-sn-glycerol) = an S-1,2-diacyl-sn-glyceryl-L-cysteinyl-[prolipoprotein] + sn-glycerol 1-phosphate + H(+) [RHEA:56712]

Pathway: lipoprotein biosynthesis (diacylglyceryl transfer) (protein modification) in Pseudidiomarina salinarum.
